MapMan bin: Protein translocation > chloroplast > thylakoid membrane SRP insertion system > stromal sorting factor (STIC2)
Species: Coffea canephora
Database: MapMan bin assignment (PLAZA 5.0)
Identifier: 23.1.7.2
Parent bin: Protein translocation > chloroplast > thylakoid membrane SRP insertion system

Genes assigned to this bin (1):
- Cc06_g14830
